ABC transporters - Acinetobacter guillouiae
KEGG pathway agu02010
Organism: Acinetobacter guillouiae (Prokaryotes > Bacteria > other Gammaproteobacteria > Acinetobacter)
Projected from a reference pathway through KEGG orthologs, so not all of it need apply to this organism.
Class: Environmental Information Processing > Membrane transport

[Interactions and regulation (reference wiring, genes placed by orthology)]
Sulfate/Thiosulfate is linked to the complex of cysA + cysW + cysT + cysP (relation type not given).
Orthophosphate is linked to the complex of pstB + pstA + pstC + pstS (relation type not given).
Taurine is linked to the complex of tauB + tauC + tauA (relation type not given).
Alkanesulfonate is linked to the complex of ssuB/AS4_33230 [ssuB] + ssuA/AS4_33200 [ssuA] (relation type not given).
L-Glutamate/L-Aspartate is linked to the complex of gltL + gltJ + gltK + gltI (relation type not given).
Fe3+ is linked to the complex of AS4_30510 [afuC] + AS4_30500 [afuB] + AS4_30520 [afuA] (relation type not given).
Molybdate is linked to the complex of AS4_14950 [modC] + modB + modA (relation type not given).
Lipoprotein is linked to the complex of lolD + lolC (relation type not given).
Lipopolysaccharide is linked to the complex of AS4_27270 [lptB] + AS4_02830 [lptG] + AS4_02820 [lptF] (relation type not given).
D-Methionine is linked to the complex of metN/AS4_26720 [metN] + metI/AS4_26730 [metI] + metQ/AS4_26710 [metQ] (relation type not given).
Urea is linked to the complex of AS4_01410 [urtE] + AS4_01400 [urtD] + AS4_01390 [urtC] + AS4_01380 [urtB] + AS4_01370 [urtA] (relation type not given).
Phospholipid is linked to the complex of ttg2A + ttg2B + ttg2D + ttg2C + AS4_39360 [mlaB] (relation type not given).
Zinc cation is linked to the complex of znuC + znuB + znuA (relation type not given).

[Genes]
AS4_30510: ABC transporter ATP binding protein [K02010; EC 7.2.2.7]
AS4_30500: iron(III) transport system permease protein [K02011]
AS4_30520: iron(III) transport system substrate-binding protein [K02012]
AS4_14950: molybdenum import ATP-binding protein ModC [K02017; EC 7.3.2.5]
modB (AS4_14940): molybdate transport system permease protein [K02018]
modA (AS4_14930): molybdate transport system substrate-binding protein [K02020]
pstB (AS4_27150): phosphate ABC transporter ATP-binding protein [K02036; EC 7.3.2.1]
pstC (AS4_27170): phosphate transport system permease protein [K02037]
pstA (AS4_27160): phosphate transport system permease protein [K02038]
pstS (AS4_27180): phosphate transport system substrate-binding protein [K02040]
cysA (AS4_31560): sulfate ABC transporter ATP-binding protein [K02045; EC 7.3.2.3]
cysT (AS4_31540): sulfate/thiosulfate transport system permease protein [K02046]
cysW (AS4_31550): sulfate/thiosulfate transport system permease protein [K02047]
cysP (AS4_31520): sulfate/thiosulfate transport system substrate-binding protein [K02048]
ttg2A (AS4_39400): phospholipid/cholesterol/gamma-HCH transport system ATP-binding protein [K02065]
ttg2B (AS4_39390): phospholipid/cholesterol/gamma-HCH transport system permease protein [K02066]
ttg2C (AS4_39380): phospholipid/cholesterol/gamma-HCH transport system substrate-binding protein [K02067]
metN (AS4_19140): D-methionine transport system ATP-binding protein [K02071]
AS4_26720: D-methionine transport system ATP-binding protein [K02071]
metI (AS4_19130): D-methionine transport system permease protein [K02072]
AS4_26730: D-methionine transport system permease protein [K02072]
metQ (AS4_19150): D-methionine transport system substrate-binding protein [K02073]
metQ (AS4_19160): D-methionine transport system substrate-binding protein [K02073]
AS4_26710: D-methionine transport system substrate-binding protein [K02073]
macB (AS4_38240): macrolide transport system ATP-binding/permease protein [K05685; EC 7.6.2.-]
AS4_27270: putative lipopolysaccharide ABC transporter ATP-binding protein [K06861; EC 7.5.2.5]
AS4_02820: lipopolysaccharide export system permease protein [K07091]
AS4_39360: phospholipid transport system transporter-binding protein [K07122]
ttg2D (AS4_39370): phospholipid transport system substrate-binding protein [K07323]
lolC (AS4_13910): lipoprotein-releasing system permease protein [K09808]
lolD (AS4_13920): lipoprotein-releasing system ATP-binding protein [K09810; EC 7.6.2.-]
znuA (AS4_41850): zinc transport system substrate-binding protein [K09815]
znuB (AS4_41880): zinc transport system permease protein [K09816]
znuC (AS4_41870): zinc ABC transporter ATP-binding protein [K09817; EC 7.2.2.20]
gltI (AS4_35800): glutamate/aspartate transport system substrate-binding protein [K10001]
gltK (AS4_35820): glutamate/aspartate transport system permease protein [K10002]
gltJ (AS4_35810): glutamate/aspartate transport system permease protein [K10003]
gltL (AS4_35830): glutamate/aspartate ABC transporter ATP-binding protein [K10004; EC 7.4.2.1]
tauB (AS4_43230): taurine ABC transporter ATP-binding protein [K10831; EC 7.6.2.7]
msbA (AS4_19580): lipid A ABC transporter permease/ATP-binding protein MsbA [K11085; EC 7.5.2.6]
AS4_02830: lipopolysaccharide export system permease protein [K11720]
AS4_01370: urea transport system substrate-binding protein [K11959]
AS4_01380: urea transport system permease protein [K11960]
AS4_01390: urea transport system permease protein [K11961]
AS4_01400: urea transport system ATP-binding protein [K11962]
AS4_01410: urea transport system ATP-binding protein [K11963]
lapB (AS4_34330): adhesin LapA exporter ATPase component [K12541]
AS4_42350: putative ABC transporter permease/ATP-binding protein [K12541]
AS4_12380: microcin C transport system substrate-binding protein [K13893]
AS4_12390: microcin C transport system permease protein [K13894]
AS4_12400: microcin C transport system permease protein [K13895]
AS4_12410: microcin C transport system ATP-binding protein [K13896]
AS4_33490: ATP-binding cassette, subfamily B, bacterial IrtA/YbtP [K14698; EC 7.-.-.-]
AS4_33480: ATP-binding cassette, subfamily B, bacterial IrtB/YbtQ [K14699; EC 7.-.-.-]
tauA (AS4_43240): taurine transport system substrate-binding protein [K15551]
tauC (AS4_43220): taurine transport system permease protein [K15552]
ssuA (AS4_26250): sulfonate transport system substrate-binding protein [K15553]
AS4_33200: sulfonate transport system substrate-binding protein [K15553]
ssuA (AS4_42900): sulfonate transport system substrate-binding protein [K15553]
ssuA (AS4_42910): sulfonate transport system substrate-binding protein [K15553]
AS4_33230: putative ABC transporter ATP-binding protein [K15555; EC 7.6.2.14]
ssuB (AS4_42940): alkanesulfonate ABC transporter ATP-binding protein [K15555; EC 7.6.2.14]
AS4_24590: ATP-binding cassette, subfamily B, multidrug efflux pump [K18893]
sbp (AS4_40520): sulfate/thiosulfate transport system substrate-binding protein [K23163]
sbp (AS4_40540): sulfate/thiosulfate transport system substrate-binding protein [K23163]
